Organism: Chenopodium quinoa
Source: MapMan bin assignment (PLAZA 5.0)

Component NQO6/PSST (2):
AUR62022056 LOC110705463

Component NQO9/TYKY (2):
LOC110698465, LOC110705085

MapMan bin: Cellular respiration > oxidative phosphorylation > NADH dehydrogenase complex > module Q (electron output)
Identifier: 2.4.1.2
Parent bin: Cellular respiration > oxidative phosphorylation > NADH dehydrogenase complex
Child terms with annotated genes: Cellular respiration > oxidative phosphorylation > NADH dehydrogenase complex > module Q (electron output) > component NQO6/PSST (2); Cellular respiration > oxidative phosphorylation > NADH dehydrogenase complex > module Q (electron output) > component NQO9/TYKY (2)
